A KEGG organism pathway
Organism: Streptomyces davaonensis (Prokaryotes > Bacteria > Actinomycetota > Streptomyces)
Genes are placed on KEGG's reference pathway by orthology. The organism may not use every step.

Reactions:
  L-Tyrosine <=> 3-(4-Hydroxyphenyl)pyruvate. L-Tyrosine + 2-Oxoglutarate <=> 3-(4-Hydroxyphenyl)pyruvate + L-Glutamate (R00734, EC 2.6.1.1, 2.6.1.9). Catalysed by aspartate aminotransferase: BN159_5869, aspC3 (BN159_3747); histidinol-phosphate aminotransferase: pat (BN159_4582), hisC (BN159_6390), BN159_6660.
  Prephenate => 3-(4-Hydroxyphenyl)pyruvate. Prephenate + NAD+ <=> 3-(4-Hydroxyphenyl)pyruvate + CO2 + NADH + H+ (R01728, EC 1.3.1.12). Catalysed by prephenate dehydrogenase: BN159_6787.

This pathway is Novobiocin biosynthesis - Streptomyces davaonensis.
KEGG pathway sdv00401
Class: Metabolism > Biosynthesis of other secondary metabolites
